One subsystem of 2599927.4 (emmamglass/ProbioticsAndWomensHealth), a genome-scale metabolic model of Francisella salimarina: 6 reactions and 10 genes.
The model file names no subsystems; reactions are grouped by the subsystem or pathway that their identifiers have in BiGG, VMH, KEGG or MetaCyc, so a group may be only a fragment of its pathway.
The model names genes by KEGG entries, such as lyz:DCE79_17135. These are probably homologs, not this organism's own genes.

reaction | equation | compartment | EC | gene rule | PMID
Undecaprenyl-diphosphate phosphohydrolase | Bactoprenyl diphosphate + H2O => Phosphate + 2 H+ + Undecaprenylphosphate | cytosol | 3.6.1.27 | lyz:DCE79_17135 or bthu:YBT1518_15075 or psed:DM292_00360 | -
Udpmurac(Oyl-L-Ala-D-Gamma-Glu-L-Lys-D-Ala-D-Ala):Undecaprenyl-Phosphate Phospho-N-Acetylmuramoyl-Pentapeptide-Transferase | Undecaprenylphosphate + UDPMurAc(oyl-L-Ala-D-gamma-Glu-L-Lys-D-Ala-D-Ala) <=> MurAc(oyl-L-Ala-D-gamma-Glu-L-Lys-D-Ala-D-Ala)-diphospho- undecaprenol + UMP | cytosol | 2.7.8.13 | fmi:F0R74_01110 or vfi:VF_0856 | -
Udp-N-Acetylmuramoyl-L-Alanyl-Gamma-D-Glutamyl-Meso-2,6-Diaminopimeloyl-D-Alanyl-D-Alanine:Undecaprenyl-Phosphate Phospho-N-Acetylmuramoyl-Pentapeptide-Transferase | UDP-N-acetylmuramoyl-L-alanyl-D-glutamyl-6-carboxy-L-lysyl-D-alanyl- D-alanine + Undecaprenylphosphate <=> Undecaprenyl-diphospho-N-acetylmuramoyl-L-alanyl-D-glutamyl-meso-2-6-diaminopimeloyl-D-alanyl-D-alanine + UMP | cytosol | 2.7.8.13 | fmi:F0R74_01110 or vfi:VF_0856 | -
Udp-N-Acetyl-D-Glucosamine:Undecaprenyl-Diphospho-N-Acetylmuramoyl-L-Alanyl-Gamma-D-Glutamyl-Meso-2,6-Diaminopimeloyl-D-Alanyl-D-Alanine 4-Beta-N-Acetylglucosaminlytransferase | Undecaprenyl-diphospho-N-acetylmuramoyl-L-alanyl-D-glutamyl-meso-2-6-diaminopimeloyl-D-alanyl-D-alanine + UDP-N-acetylglucosamine <=> Undecaprenyl-diphospho-N-acetylmuramoyl--N-acetylglucosamine-L-ala-D-glu-meso-2-6-diaminopimeloyl-D-ala-D-ala + UDP | cytosol | 2.4.1.227 | lxy:O159_16300 or frt:F7308_1131 | -
Udp-N-Acetyl-D-Glucosamine:N-Acetyl-Alpha-D-Muramyl(Oyl-L-Ala-Gamma-D-Glu-L-Lys-D-Ala-D-Ala)-Diphosphoundecaprenol 4-Beta-N-Acetylglucosaminlytransferase | UDP-N-acetylglucosamine + MurAc(oyl-L-Ala-D-gamma-Glu-L-Lys-D-Ala-D-Ala)-diphospho- undecaprenol <=> Undecaprenyl-diphospho-N-acetylmuramoyl-(N-acetylglucosamine)-L-alanyl-gamma-D-glutamyl-L-lysyl-D-alanyl-D-alanine + UDP | cytosol | 2.4.1.227 | lxy:O159_16300 or frt:F7308_1131 | -
Udp-N-Acetylmuramoyl-L-Alanyl-D-Glutamyl-L-Lysine:Alanyl-D-Alanine Ligase (Adp-Forming) | UDP-N-acetylmuramoyl-L-alanyl-D-glutamyl-L-lysine + ATP + Ala-Ala <=> UDP-N-acetylmuramoyl-L-alanyl-D-glutamyl-L-lysyl-D-alanyl-D-alanine + ADP + Phosphate + H+ | cytosol | 6.3.2.10 | fpm:LA56_2 or halk:CUU95_12670 or net:Neut_0908 | -

Genes: fmi:F0R74_01110, vfi:VF_0856, lxy:O159_16300, frt:F7308_1131, lyz:DCE79_17135, bthu:YBT1518_15075, psed:DM292_00360, fpm:LA56_2, halk:CUU95_12670, net:Neut_0908

Subsystem: Peptidoglycan biosynthesis